Photosynthesis > photophosphorylation > cyclic electron flow
Calamus simplicifolius, MapMan bin assignment (PLAZA 5.0)

Identifier: 1.1.6
Parent bin: Photosynthesis > photophosphorylation
Child terms with annotated genes: Photosynthesis > photophosphorylation > cyclic electron flow > PGR5-PGRL1 complex (4)

Photosynthesis > photophosphorylation > cyclic electron flow > PGR5-PGRL1 complex (4):
CALSI_Maker00015076 CALSI_Maker00021720 CALSI_Maker00033150 CALSI_Maker00050555
